Organism: Rariglobus hedericola. Proteins placed by automatic annotation (unreviewed entries).

Sub-pathway: (R)-pantoate from 3-methyl-2-oxobutanoate
Step 1 of 2: 3-methyl-2-oxobutanoate hydroxymethyltransferase (EC 2.1.2.11). Genes: panB (FPL22_10275, A0A556QSN1)
  (6R)-5,10-methylene-5,6,7,8-tetrahydrofolate + 3-methyl-2-oxobutanoate + H2O = 2-dehydropantoate + (6S)-5,6,7,8-tetrahydrofolate [RHEA:11824]
Step 2 of 2: 2-dehydropantoate 2-reductase (EC 1.1.1.169). Genes: FPL22_12370 (A0A556QJT6)
  (R)-pantoate + NADP(+) = 2-dehydropantoate + NADPH + H(+) [RHEA:16233]

Sub-pathway: beta-alanine from L-aspartate
Step 1 of 1: aspartate 1-decarboxylase (EC 4.1.1.11). Genes: panD (FPL22_16055, A0A556QGM3)
  L-aspartate + H(+) = beta-alanine + CO2 [RHEA:19497]

Sub-pathway: (R)-pantothenate from (R)-pantoate and beta-alanine
Step 1 of 1: pantoate--beta-alanine ligase (AMP-forming) (EC 6.3.2.1). Genes: panC (FPL22_10200, A0A556QSL9)
  (R)-pantoate + beta-alanine + ATP = (R)-pantothenate + AMP + diphosphate + H(+) [RHEA:10912]

Pathway: (R)-pantothenate biosynthesis (cofactor biosynthesis) in Rariglobus hedericola.
